Organism: Gymnodinialimonas ceratoperidinii. Proteins placed by automatic annotation (unreviewed entries).

Sub-pathway: chorismate from D-erythrose 4-phosphate and phosphoenolpyruvate
Step 2 of 7: 3-dehydroquinate synthase (EC 4.2.3.4). Genes: aroB (KYE46_11145, A0A8F6Y9F0)
  7-phospho-2-dehydro-3-deoxy-D-arabino-heptonate = 3-dehydroquinate + phosphate [RHEA:21968]
Step 3 of 7: 3-dehydroquinate dehydratase (EC 4.2.1.10). Genes: aroQ (KYE46_10375, A0A8F6TTF6)
  3-dehydroquinate = 3-dehydroshikimate + H2O [RHEA:21096]
Step 4 of 7: shikimate dehydrogenase (NADP(+)) (EC 1.1.1.25). Genes: aroE (KYE46_01680, A0A8F6YAJ3)
  shikimate + NADP(+) = 3-dehydroshikimate + NADPH + H(+) [RHEA:17737]
Step 5 of 7: shikimate kinase (EC 2.7.1.71). Genes: aroK (KYE46_09705, A0A8F6YBI9), aroK (KYE46_11140, A0A8F6YCD4)
  shikimate + ATP = 3-phosphoshikimate + ADP + H(+) [RHEA:13121]
Step 6 of 7: 3-phosphoshikimate 1-carboxyvinyltransferase (EC 2.5.1.19). Genes: aroA (KYE46_16800, A0A8F6TVN7)
  3-phosphoshikimate + phosphoenolpyruvate = 5-O-(1-carboxyvinyl)-3-phosphoshikimate + phosphate [RHEA:21256]
Step 7 of 7: chorismate synthase (EC 4.2.3.5). Genes: aroC (KYE46_02325, A0A8F6TWT8)
  5-O-(1-carboxyvinyl)-3-phosphoshikimate = chorismate + phosphate [RHEA:21020]

Pathway: chorismate biosynthesis (metabolic intermediate biosynthesis) in Gymnodinialimonas ceratoperidinii.
